MapMan bin: Cell wall organisation > cellulose > cellulose modification
Species: Magnolia biondii
Database: MapMan bin assignment (PLAZA 5.0)
Identifier: 21.1.3
Parent bin: Cell wall organisation > cellulose
Child terms with annotated genes: Cell wall organisation > cellulose > cellulose modification > class-B endo-1,4-beta-glucanase (4); Cell wall organisation > cellulose > cellulose modification > class-C endo-1,4-beta-glucanase (4)

Cell wall organisation > cellulose > cellulose modification > class-B endo-1,4-beta-glucanase (4):
MBI13_g27979_MAGBIO MBI13_g27858_MAGBIO MBI18_g37156_MAGBIO MBI03_g29109_MAGBIO

Cell wall organisation > cellulose > cellulose modification > class-C endo-1,4-beta-glucanase (4):
MBI06_g00927_MAGBIO, MBI06_g05052_MAGBIO, MBI06_g11151_MAGBIO, MBI07_g23932_MAGBIO
